Organism: Phaeobacter gallaeciensis DSM 26640, genome GCF_000511385.1 (Alphaproteobacteria); 39 of 67 orthologous groups of one pathway present.

- DusA, tRNA-dihydrouridine synthase (COG0042; EC 1.3.1.91): GAL_RS07165 (WP_024096919.1, 341 aa), GAL_RS09395 (WP_024097347.1, 337 aa)
- MiaA, tRNA A37 N6-isopentenylltransferase MiaA (COG0324; EC 2.5.1.75): GAL_RS09670 (WP_024097401.1, 290 aa)
- MiaB, tRNA A37 methylthiotransferase MiaB (COG0621; EC 2.8.4.3): GAL_RS04665 (WP_024096429.1, 473 aa), GAL_RS14810 (WP_024098378.1, 440 aa), GAL_RS16930 (WP_024098779.1, 421 aa)
- TsaB, tRNA A37 threonylcarbamoyladenosine modification protein TsaB (COG1214): GAL_RS15170 (WP_024098448.1, 198 aa)
- TsaC, tRNA A37 threonylcarbamoyladenosine synthetase subunit TsaC/SUA5/YrdC (COG0009; EC 2.7.7.87): GAL_RS15605 (WP_024098530.1, 315 aa)
- TsaD, tRNA A37 threonylcarbamoyltransferase TsaD (COG0533; EC 2.3.1.234): GAL_RS17695 (WP_024098924.1, 365 aa)
- TsaE, tRNA A37 threonylcarbamoyladenosine biosynthesis protein TsaE (COG0802): GAL_RS17625 (WP_024098911.1, 159 aa)
- TrmB, tRNA G46 N7-methylase TrmB (COG0220; EC 2.1.1.33): GAL_RS14765 (WP_024098369.1, 254 aa), GAL_RS16435 (WP_024098683.1, 538 aa)
- TrmD, tRNA G37 N-methylase TrmD (COG0336; EC 2.1.1.228): GAL_RS00915 (WP_024095731.1, 266 aa)
- MnmA, tRNA U34 2-thiouridine synthase MnmA/TrmU, contains the PP-loop ATPase domain (COG0482; EC 2.8.1.13): GAL_RS09605 (WP_024097388.1, 381 aa)
- MnmC, tRNA U34 5-methylaminomethyl-2-thiouridine-forming methyltransferase MnmC (COG4121; EC 2.1.1.61): GAL_RS02595 (WP_024096036.1, 232 aa)
- MnmE, tRNA U34 5-carboxymethylaminomethyl modifying GTPase MnmE/TrmE (COG0486): GAL_RS17505 (WP_024098888.1, 430 aa)
- MnmG, tRNA U34 5-carboxymethylaminomethyl modifying enzyme MnmG/GidA (COG0445): GAL_RS17500 (WP_040104327.1, 627 aa)
- PcnB, tRNA nucleotidyltransferase/poly(A) polymerase (COG0617; EC 2.7.7.72): GAL_RS17370 (WP_024098862.1, 384 aa)
- QueA, S-adenosylmethionine:tRNA-ribosyltransferase-isomerase (queuine synthetase) (COG0809; EC 2.4.99.17): GAL_RS07715 (WP_024097023.1, 356 aa)
- QueC, 7-cyano-7-deazaguanine synthase (queuosine biosynthesis) (COG0603; EC 6.3.4.20): GAL_RS14410 (WP_024098300.1, 232 aa)
- QueD, 6-pyruvoyl-tetrahydropterin synthase (COG0720; EC 4.1.2.50): GAL_RS14405 (WP_024098299.1, 117 aa)
- QueE, 7-carboxy-7-deazaguanine synthase NrdG/QueE (COG0602; EC:4.3.99.3): GAL_RS14400 (WP_024098298.1, 265 aa)
- QueFC, NADPH-dependent 7-cyano-7-deazaguanine reductase QueF, C-terminal domain (COG0780; EC 1.7.1.13): GAL_RS14395 (WP_024098297.1, 154 aa)
- QueG, Epoxyqueuosine reductase QueG (queuosine biosynthesis) (COG1600; EC 1.17.99.6): GAL_RS01665 (WP_024095853.1, 259 aa), GAL_RS02730 (WP_024096063.1, 1071 aa), GAL_RS17105 (WP_040104310.1, 350 aa)
- SelU, tRNA 2-selenouridine synthase SelU, contains rhodanese domain (COG2603; EC 2.5.1.-): GAL_RS10665 (WP_040104059.1, 353 aa)
- SpoU, tRNA G18 (ribose-2'-O)-methylase SpoU (COG0566; EC 2.1.1.34): GAL_RS12570 (WP_024097950.1, 258 aa)
- TadA, tRNA(Arg) A34 adenosine deaminase TadA (COG0590; EC 3.5.4.33): GAL_RS05840 (WP_024096663.1, 153 aa)
- RluF, tRNA(Tyr)-35 pseudouridylate synthase RluF (COG1187): GAL_RS05835 (WP_040103962.1, 420 aa), GAL_RS08300 (WP_024097135.1, 232 aa)
- Tgt, Queuine/archaeosine tRNA-ribosyltransferase (COG0343; EC 2.4.2.29): GAL_RS06565 (WP_024096800.1, 376 aa)
- TilS, tRNA(Ile)-lysidine synthase TilS/MesJ or tRNA-C32 2-thiocytidine synthase TtcA (COG0037; EC 6.3.4.19;EC 2.8.1.-): GAL_RS01700 (WP_024095860.1, 295 aa), GAL_RS14230 (WP_276326194.1, 401 aa)
- Trm4, tRNA-C34 or C48 C5-methylase Trm4/Trm9 (COG0144; EC:2.1.1.229;EC 2.1.1.-): GAL_RS09160 (WP_024097305.1, 403 aa), GAL_RS16385 (WP_024098673.1, 420 aa)
- Trm7, tRNA-C32/G34 (ribose-2'-O)-methylase Trm7 (COG0293; EC 2.1.1.205): GAL_RS08470 (WP_024097168.1, 251 aa)
- TrmA, tRNA/tmRNA/rRNA uracil-C5-methylase, TrmA/RlmC/RlmD family (COG2265; EC 2.1.1.35;EC 2.1.1.189;EC 2.1.1.190): GAL_RS17355 (WP_024098859.1, 415 aa)
- TrmFO, Folate-dependent tRNA-U54 methylase TrmFO/GidA (COG1206; EC 2.1.1.74): GAL_RS09560 (WP_040104049.1, 447 aa)
- TrmJ, tRNA-C32,U32 (ribose-2'-O)-methylase TrmJ or a related methyltransferase (COG0565; EC 2.1.1.200): GAL_RS09225 (WP_024097316.1, 248 aa)
- Dcm, tRNA-C38 C5-methylase DNMT2/TRDMT1 (COG0270; EC 2.1.1.204): GAL_RS12475 (WP_024097935.1, 324 aa)
- CmoM, tRNA-U34 5-carboxymethoxyuridine methylase CmoM (COG2227; EC:2.1.1.-): GAL_RS01110 (WP_024095769.1, 199 aa), GAL_RS02780 (WP_024096068.1, 396 aa), GAL_RS03135 (WP_024096140.1, 261 aa), GAL_RS17290 (WP_024098847.1, 248 aa)
- TapT, tRNA-U47 aminocarboxypropyltransferase TapT (COG1187; EC:2.5.1.25): GAL_RS05835 (WP_040103962.1, 420 aa), GAL_RS08300 (WP_024097135.1, 232 aa)
- TrmN6, tRNA1(Val) A37 N6-methylase TrmN6 (COG4123; EC 2.1.1.223): GAL_RS15490 (WP_024098506.1, 255 aa)
- TrmO, tRNA (Thr-GGU) A37 N6-methylase (COG1720; EC 2.1.1.-): GAL_RS18640 (WP_040104383.1, 148 aa)
- Trm14, tRNA-G6 N2-methylase Trm14 (COG0116; EC 2.1.1.256): GAL_RS14585 (WP_024098335.1, 376 aa)
- TruA, tRNA-U38,U39,U40 pseudouridine synthase TruA (COG0101; EC 5.4.99.12): GAL_RS14385 (WP_024098295.1, 257 aa)
- TruB, tRNA-U55 pseudouridine synthase TruB (COG0130; EC 5.4.99.25): GAL_RS16415 (WP_040104317.1, 301 aa)
Not found in this genome: MiaE (COG4445), TcdA (COG1179), Bud32 (COG3642), Pcc1 (COG2892), Trm11 (COG1041), CCA1 (COG1746), Cgi121 (COG1617), Gcd14 (COG2519), Pus10 (COG1258), SEN2 (COG1676), Tan1 (COG1818), Thg1 (COG4021), TiaS (COG1571), TmcA (COG1444), TmcAL (COG1323), Trl1 (COG5324), Trm5 (COG2520), CmoB (COG0500), TrmK (COG2384), TrmL (COG0219), TrmR (COG4122), TrmY (COG1901), Trm1 (COG1867), Trm10 (COG2419), TruD (COG0585), Tyw1 (COG0731), Tyw3 (COG1590),  (COG2117)

Pathway or system: tRNA modification.
